Organism: Streptomyces qaidamensis. Proteins placed by automatic annotation (unreviewed entries).

Member: tRNA (guanine(46)-N(7))-methyltransferase (EC 2.1.1.33). Genes: trmB (A4E84_18955, A0A143C2T2)
  guanosine(46) in tRNA + S-adenosyl-L-methionine = N(7)-methylguanosine(46) in tRNA + S-adenosyl-L-homocysteine [RHEA:42708]

Pathway: N(7)-methylguanine-tRNA biosynthesis (trna modification) in Streptomyces qaidamensis.
